ecModel_batch_improved (Yeast-Species-GEMs, ec_Lachancea_thermotolerans_GEM): Lysine degradation
Organism: Lachancea thermotolerans
19 reactions and 14 genes.

- acetaldehyde + H2O + NAD -> acetate + 2 H+ + NADH in the mitochondrion. aldehyde dehydrogenase (acetylaldehyde, NAD) (EC 1.2.1.5), encoded by C5DFX3_LACTC or C5DIF9_LACTC or C5DBR6_LACTC.
- acetaldehyde + H2O + NADP(+) -> acetate + 2 H+ + NADPH in the mitochondrion. aldehyde dehydrogenase (acetylaldehyde, NADP) (EC 1.2.1.5), encoded by C5DFX3_LACTC or C5DIF9_LACTC or C5DBR6_LACTC.
- H2O + indol-3-ylacetaldehyde + NAD -> 2 H+ + indole-3-acetate + NADH in the mitochondrion. aldehyde dehydrogenase (indole-3-acetaldehyde, NAD) (EC 1.2.1.5), encoded by C5DFX3_LACTC or C5DIF9_LACTC or C5DBR6_LACTC.
- H2O + indol-3-ylacetaldehyde + NADP(+) -> 2 H+ + indole-3-acetate + NADPH in the mitochondrion. aldehyde dehydrogenase (indole-3-acetaldehyde, NADP) (EC 1.2.1.5), encoded by C5DFX3_LACTC or C5DIF9_LACTC or C5DBR6_LACTC.
- 4-aminobutanal + H2O + NAD -> gamma-aminobutyrate + 2 H+ + NADH in the mitochondrion. Aminobutyraldehyde dehydrogenase (EC 1.2.1.5), encoded by C5DFX3_LACTC or C5DIF9_LACTC or C5DBR6_LACTC.
- H+ + L-allysine + L-glutamate + NADPH -> H2O + L-saccharopine + NADP(+) in the cytoplasm. saccharopine dehydrogenase (NADP, L-glutamate forming) (EC 1.5.1.10), encoded by C5DC40_LACTC.
- H2O + L-saccharopine + NAD + 1.4775e-05 prot_C5DDF5 -> 2-oxoglutarate + H+ + L-lysine + NADH in the cytoplasm. saccharopine dehydrogenase (NAD, L-lysine forming) (No1), encoded by C5DDF5_LACTC.
- acetaldehyde + H2O + NADP(+) -> acetate + 2 H+ + NADPH in the cytoplasm. aldehyde dehydrogenase (acetaldehyde, NADP) (EC 1.2.1.4), encoded by C5DFX3_LACTC or C5DIF9_LACTC or C5DBR6_LACTC.
- H2O + indol-3-ylacetaldehyde + NADP(+) -> 2 H+ + indole-3-acetate + NADPH in the cytoplasm. aldehyde dehydrogenase (indole-3-acetaldehyde, NADP) (EC 1.2.1.4), encoded by C5DFX3_LACTC or C5DIF9_LACTC or C5DBR6_LACTC.
- H2O + NADP(+) + succinic semialdehyde -> 2 H+ + NADPH + succinate in the cytoplasm. succinate-semialdehyde dehydrogenase (NADP) (EC 1.2.1.16), encoded by C5DND8_LACTC or C5E2W1_LACTC.
- 2 acetyl-CoA -> acetoacetyl-CoA + coenzyme A in the cytoplasm. acetyl-CoA C-acetyltransferase (EC 2.3.1.9), encoded by C5DIB4_LACTC.
- acetoacetyl-CoA + coenzyme A -> 2 acetyl-CoA in the cytoplasm. acetyl-CoA C-acetyltransferase (reversible) (EC 2.3.1.9), encoded by C5DIB4_LACTC.
- 2 acetyl-CoA -> acetoacetyl-CoA + coenzyme A in the mitochondrion. acetyl-CoA C-acetyltransferase (EC 2.3.1.9), encoded by C5DIB4_LACTC.
- acetoacetyl-CoA + coenzyme A -> 2 acetyl-CoA in the mitochondrion. acetyl-CoA C-acetyltransferase (reversible) (EC 2.3.1.9), encoded by C5DIB4_LACTC.
- dihydrolipoamide + NAD -> pmet_r_0505 in the mitochondrion. glycine-cleavage complex (lipoamide) (arm), encoded by (C5DFY8_LACTC and C5DEC3_LACTC and C5DBI9_LACTC and C5E278_LACTC) or (C5DMW4_LACTC and C5DBI9_LACTC and C5DMI7_LACTC).
- 3.0899e-07 prot_C5DBI9 [cytoplasm] + 3.0899e-07 prot_C5DEC3 [cytoplasm] + 3.0899e-07 prot_C5DFY8 [cytoplasm] + 3.0899e-07 prot_C5E278 [cytoplasm] + pmet_r_0505 [mitochondrion] -> H+ [mitochondrion] + lipoamide [mitochondrion] + NADH [mitochondrion]. glycine-cleavage complex (lipoamide) (No1), encoded by C5DFY8_LACTC and C5DEC3_LACTC and C5DBI9_LACTC and C5E278_LACTC.
- 2-oxoglutarate [mitochondrion] + H+ [mitochondrion] + lipoamide [mitochondrion] + 4.2801e-07 prot_C5DBI9 [cytoplasm] + 4.2801e-07 prot_C5DMI7 [cytoplasm] + 4.2801e-07 prot_C5DMW4 [cytoplasm] -> carbon dioxide [mitochondrion] + S(8)-succinyldihydrolipoamide [mitochondrion]. oxoglutarate dehydrogenase (lipoamide) (No1), encoded by C5DMW4_LACTC and C5DBI9_LACTC and C5DMI7_LACTC.
- coenzyme A [mitochondrion] + S(8)-succinyldihydrolipoamide [mitochondrion] + 3.0899e-07 prot_C5DBI9 [cytoplasm] + 3.0899e-07 prot_C5DMI7 [cytoplasm] + 3.0899e-07 prot_C5DMW4 [cytoplasm] -> dihydrolipoamide [mitochondrion] + succinyl-CoA [mitochondrion]. oxoglutarate dehydrogenase (dihydrolipoamide S-succinyltransferase) (No1), encoded by C5DMW4_LACTC and C5DBI9_LACTC and C5DMI7_LACTC.
- 3.0899e-07 prot_C5DBI9 [cytoplasm] + pmet_r_0505 [mitochondrion] + 3.0899e-07 prot_C5DMI7 [cytoplasm] + 3.0899e-07 prot_C5DMW4 [cytoplasm] -> H+ [mitochondrion] + lipoamide [mitochondrion] + NADH [mitochondrion]. glycine-cleavage complex (lipoamide) (No2), encoded by C5DMW4_LACTC and C5DBI9_LACTC and C5DMI7_LACTC.

Genes: C5DIB4_LACTC, C5DFX3_LACTC, C5DIF9_LACTC, C5DBR6_LACTC, C5DC40_LACTC, C5DND8_LACTC, C5E2W1_LACTC, C5DFY8_LACTC, C5DEC3_LACTC, C5DBI9_LACTC, C5E278_LACTC, C5DMW4_LACTC, C5DMI7_LACTC, C5DDF5_LACTC